IMP biosynthesis via de novo pathway in Kribbella albertanoniae

Class: Purine metabolism. Proteins placed by automatic annotation (unreviewed entries).

Sub-pathway: IMP from 5-formamido-1-(5-phospho-D-ribosyl)imidazole-4-carboxamide
Step 1 of 1: IMP cyclohydrolase (EC 3.5.4.10); phosphoribosylaminoimidazolecarboxamide formyltransferase (EC 2.1.2.3). Genes: purH (E1261_22790, A0A4R4PVI0)
  IMP + H2O = 5-formamido-1-(5-phospho-D-ribosyl)imidazole-4-carboxamide [RHEA:18445]
  (6R)-10-formyltetrahydrofolate + 5-amino-1-(5-phospho-beta-D-ribosyl)imidazole-4-carboxamide = 5-formamido-1-(5-phospho-D-ribosyl)imidazole-4-carboxamide + (6S)-5,6,7,8-tetrahydrofolate [RHEA:22192]

Sub-pathway: N(1)-(5-phospho-D-ribosyl)glycinamide from 5-phospho-alpha-D-ribose 1-diphosphate
Step 1 of 2: amidophosphoribosyltransferase (EC 2.4.2.14). Genes: purF (E1261_40410, A0A4R4P1R1)
  5-phospho-beta-D-ribosylamine + L-glutamate + diphosphate = 5-phospho-alpha-D-ribose 1-diphosphate + L-glutamine + H2O [RHEA:14905]
Step 2 of 2: phosphoribosylamine--glycine ligase (EC 6.3.4.13). Genes: purD (E1261_33865, A0A4R4PHA1)
  5-phospho-beta-D-ribosylamine + glycine + ATP = N(1)-(5-phospho-beta-D-ribosyl)glycinamide + ADP + phosphate + H(+) [RHEA:17453]

Sub-pathway: N(2)-formyl-N(1)-(5-phospho-D-ribosyl)glycinamide from N(1)-(5-phospho-D-ribosyl)glycinamide (10-formyl THF route)
Step 1 of 1: phosphoribosylglycinamide formyltransferase 1 (EC 2.1.2.2). Genes: purN (E1261_22785, A0A4R4PV46)
  N(1)-(5-phospho-beta-D-ribosyl)glycinamide + (6R)-10-formyltetrahydrofolate = N(2)-formyl-N(1)-(5-phospho-beta-D-ribosyl)glycinamide + (6S)-5,6,7,8-tetrahydrofolate + H(+) [RHEA:15053]

Sub-pathway: 5-amino-1-(5-phospho-D-ribosyl)imidazole from N(2)-formyl-N(1)-(5-phospho-D-ribosyl)glycinamide
Step 1 of 2: phosphoribosylformylglycinamidine synthase (EC 6.3.5.3). Genes: purL (E1261_30095, A0A4R4PKU8), purS (E1261_30110, A0A4R4PL77)
  N(2)-formyl-N(1)-(5-phospho-beta-D-ribosyl)glycinamide + L-glutamine + ATP + H2O = 2-formamido-N(1)-(5-O-phospho-beta-D-ribosyl)acetamidine + L-glutamate + ADP + phosphate + H(+) [RHEA:17129]
Step 1 of 2: phosphoribosylformylglycinamidine synthase (EC 6.3.5.3); glutaminase (EC 3.5.1.2). Genes: purQ (E1261_30105, A0A4R4PKY1)
  N(2)-formyl-N(1)-(5-phospho-beta-D-ribosyl)glycinamide + L-glutamine + ATP + H2O = 2-formamido-N(1)-(5-O-phospho-beta-D-ribosyl)acetamidine + L-glutamate + ADP + phosphate + H(+) [RHEA:17129]
  L-glutamine + H2O = L-glutamate + NH4(+) [RHEA:15889]
Step 2 of 2: phosphoribosylformylglycinamidine cyclo-ligase (EC 6.3.3.1). Genes: purM (E1261_40405, A0A4R4P410)
  2-formamido-N(1)-(5-O-phospho-beta-D-ribosyl)acetamidine + ATP = 5-amino-1-(5-phospho-beta-D-ribosyl)imidazole + ADP + phosphate + H(+) [RHEA:23032]

Sub-pathway: 5-amino-1-(5-phospho-D-ribosyl)imidazole-4-carboxylate from 5-amino-1-(5-phospho-D-ribosyl)imidazole (N5-CAIR route)
Step 1 of 2: 5-(carboxyamino)imidazole ribonucleotide synthase (EC 6.3.4.18). Genes: purK (E1261_26790, A0A4R4PPI6)
  5-amino-1-(5-phospho-beta-D-ribosyl)imidazole + hydrogencarbonate + ATP = 5-carboxyamino-1-(5-phospho-D-ribosyl)imidazole + ADP + phosphate + 2 H(+) [RHEA:19317]
Step 2 of 2: 5-(carboxyamino)imidazole ribonucleotide mutase (EC 5.4.99.18). Genes: purE (E1261_26785, A0A4R4PPJ2)
  5-carboxyamino-1-(5-phospho-D-ribosyl)imidazole + H(+) = 5-amino-1-(5-phospho-D-ribosyl)imidazole-4-carboxylate [RHEA:13193]

Sub-pathway: 5-amino-1-(5-phospho-D-ribosyl)imidazole-4-carboxamide from 5-amino-1-(5-phospho-D-ribosyl)imidazole-4-carboxylate
Step 1 of 2: phosphoribosylaminoimidazolesuccinocarboxamide synthase (EC 6.3.2.6). Genes: purC (E1261_30150, A0A4R4PKV2)
  5-amino-1-(5-phospho-D-ribosyl)imidazole-4-carboxylate + L-aspartate + ATP = (2S)-2-[5-amino-1-(5-phospho-beta-D-ribosyl)imidazole-4-carboxamido]succinate + ADP + phosphate + 2 H(+) [RHEA:22628]
Step 2 of 2: adenylosuccinate lyase (EC 4.3.2.2). Genes: E1261_33860 (A0A4R4PH99)
  (2S)-2-[5-amino-1-(5-phospho-beta-D-ribosyl)imidazole-4-carboxamido]succinate = 5-amino-1-(5-phospho-beta-D-ribosyl)imidazole-4-carboxamide + fumarate [RHEA:23920]
  N(6)-(1,2-dicarboxyethyl)-AMP = fumarate + AMP [RHEA:16853]
